L-kynurenine degradation in Halogeometricum pallidum JCM 14848

Class: Amino-acid degradation. Proteins placed by automatic annotation (unreviewed entries).

Sub-pathway: L-alanine and anthranilate from L-kynurenine
Step 1 of 1: kynureninase (EC 3.7.1.3). Genes: C474_06090 (M0DBE5)
  L-kynurenine + H2O = anthranilate + L-alanine + H(+) [RHEA:16813]
  3-hydroxy-L-kynurenine + H2O = 3-hydroxyanthranilate + L-alanine + H(+) [RHEA:25143]
